Lelliottia_amnigena_S18_bc18_testmultiplegenomes (TheMEMOLab/SalmonMicrobialGenomeAtlas_SMGA): Lysine metabolism
Organism: Lelliottia amnigena
11 reactions and 12 genes.

1. dihydrodipicolinate synthase (DHDPS)
   L-Aspartate 4-semialdehyde + Pyruvate -> 2,3-Dihydrodipicolinate + 2 Water + proton  (cytosol)
   Genes: Lelliottia_amnigena_S18_bc18__testmultiplegenomes.RAST.CDS.1417 or Lelliottia_amnigena_S18_bc18__testmultiplegenomes.RAST.CDS.1416

2. dihydrodipicolinate reductase (NADPH) (DHDPRy), EC 1.3.1.26
   2,3-Dihydrodipicolinate + proton + Nicotinamide adenine dinucleotide phosphate - reduced -> Nicotinamide adenine dinucleotide phosphate + 2,3,4,5-Tetrahydrodipicolinate  (cytosol)
   Genes: Lelliottia_amnigena_S18_bc18__testmultiplegenomes.RAST.CDS.3554

3. 2,3,4,5-Tetrahydrodipicolinate:NAD+ oxidoreductase (THDPOR)
   Nicotinamide adenine dinucleotide + 2,3,4,5-Tetrahydrodipicolinate <-> 2,3-Dihydrodipicolinate + proton + Nicotinamide adenine dinucleotide - reduced  (cytosol)
   Genes: Lelliottia_amnigena_S18_bc18__testmultiplegenomes.RAST.CDS.3554

4. tetrahydrodipicolinate succinylase (THDPS), EC 2.3.1.117
   Water + Succinyl-CoA + 2,3,4,5-Tetrahydrodipicolinate -> Coenzyme A + N-Succinyl-2-L-amino-6-oxoheptanedioate  (cytosol)
   Genes: Lelliottia_amnigena_S18_bc18__testmultiplegenomes.RAST.CDS.3687

5. succinyldiaminopimelate transaminase (SDPTA), EC 2.6.1.17
   2-Oxoglutarate + N-Succinyl-LL-2,6-diaminoheptanedioate <-> L-glutamate + N-Succinyl-2-L-amino-6-oxoheptanedioate  (cytosol)
   Genes: Lelliottia_amnigena_S18_bc18__testmultiplegenomes.RAST.CDS.2395

6. L-2-Amino-6-oxopimelate conversion to 2,3,4,5-Tetrahydrodipicolinate (spontaneous) (L2A6ODs)
   L-2-Amino-6-oxopimelate -> Water + proton + 2,3,4,5-Tetrahydrodipicolinate  (cytosol)

7. succinyl-diaminopimelate desuccinylase (SDPDS), EC 3.5.1.18
   Water + N-Succinyl-LL-2,6-diaminoheptanedioate -> LL-2,6-Diaminoheptanedioate + Succinate  (cytosol)
   Genes: Lelliottia_amnigena_S18_bc18__testmultiplegenomes.RAST.CDS.1409

8. diaminopimelate epimerase (DAPE), EC 5.1.1.7
   LL-2,6-Diaminoheptanedioate <-> meso-2,6-Diaminoheptanedioate  (cytosol)
   Genes: Lelliottia_amnigena_S18_bc18__testmultiplegenomes.RAST.CDS.2637

9. diaminopimelate decarboxylase (DAPDC), EC 4.1.1.20
   meso-2,6-Diaminoheptanedioate + proton -> Carbon dioxide + L-lysine  (cytosol)
   Genes: Lelliottia_amnigena_S18_bc18__testmultiplegenomes.RAST.CDS.1837

10. Lysine 2,3-aminomutase (EC 5.4.3.2) (LYSAM)
   L-lysine <-> (3S)-3,6-Diaminohexanoate  (cytosol)
   Genes: Lelliottia_amnigena_S18_bc18__testmultiplegenomes.RAST.CDS.3251 or Lelliottia_amnigena_S18_bc18__testmultiplegenomes.RAST.CDS.3250

11. lysine decarboxylase (LYSDC), EC 4.1.1.18
   proton + L-lysine -> 1,5-Diaminopentane + Carbon dioxide  (cytosol)
   Genes: Lelliottia_amnigena_S18_bc18__testmultiplegenomes.RAST.CDS.3709 or Lelliottia_amnigena_S18_bc18__testmultiplegenomes.RAST.CDS.3708

Genes: Lelliottia_amnigena_S18_bc18__testmultiplegenomes.RAST.CDS.1837, Lelliottia_amnigena_S18_bc18__testmultiplegenomes.RAST.CDS.2637, Lelliottia_amnigena_S18_bc18__testmultiplegenomes.RAST.CDS.3554, Lelliottia_amnigena_S18_bc18__testmultiplegenomes.RAST.CDS.1417, Lelliottia_amnigena_S18_bc18__testmultiplegenomes.RAST.CDS.1416, Lelliottia_amnigena_S18_bc18__testmultiplegenomes.RAST.CDS.3251, Lelliottia_amnigena_S18_bc18__testmultiplegenomes.RAST.CDS.3250, Lelliottia_amnigena_S18_bc18__testmultiplegenomes.RAST.CDS.3709, Lelliottia_amnigena_S18_bc18__testmultiplegenomes.RAST.CDS.3708, Lelliottia_amnigena_S18_bc18__testmultiplegenomes.RAST.CDS.1409, Lelliottia_amnigena_S18_bc18__testmultiplegenomes.RAST.CDS.2395, Lelliottia_amnigena_S18_bc18__testmultiplegenomes.RAST.CDS.3687